Glyma.13G223300 targets
Glycine max, PlantRegMap

Method: promoter scan with the factor's binding motif, no further support

Genes with the motif in their promoter (1343):
Glyma.05G119100, Glyma.14G187600, Glyma.08G200800, Glyma.13G199400, Glyma.02G224100, Glyma.12G006900, Glyma.13G310800, Glyma.01G117100, Glyma.06G300000, Glyma.18G279300, Glyma.05G001300, Glyma.10G264900, Glyma.19G263200, Glyma.11G119300, Glyma.05G231000, Glyma.07G230800, Glyma.17G153000, Glyma.18G027400, Glyma.03G201100, Glyma.18G170700, Glyma.19G217700, Glyma.19G089400, Glyma.17G053700, Glyma.11G127900, Glyma.04G171500,
Glyma.05G079300, Glyma.12G224600, Glyma.20G048700, Glyma.02G008100, Glyma.06G092600, Glyma.12G132200, Glyma.08G291700, Glyma.09G194300, Glyma.05G211000, Glyma.13G346000, Glyma.07G037900, Glyma.05G211400, Glyma.20G063700, Glyma.03G018400, Glyma.11G025300, Glyma.08G283400, Glyma.15G014400, Glyma.06G182100, Glyma.09G216800, Glyma.08G118300, Glyma.19G004300, Glyma.19G200800, Glyma.17G014000, Glyma.08G279400, Glyma.U033100,
Glyma.08G187300, Glyma.01G183100, Glyma.04G170700, Glyma.10G191200, Glyma.04G011800, Glyma.12G045500, Glyma.11G047100, Glyma.15G263400, Glyma.20G011600, Glyma.18G114500, Glyma.17G050900, Glyma.20G238500, Glyma.06G230900, Glyma.06G303200, Glyma.16G035100, Glyma.09G282000, Glyma.03G148600, Glyma.20G154000, Glyma.16G021500, Glyma.17G073800, Glyma.13G017000, Glyma.19G200200, Glyma.15G229200, Glyma.12G163000, Glyma.20G007300,
Glyma.02G074900, Glyma.09G257300, Glyma.18G130300, Glyma.07G130900, Glyma.12G230500, Glyma.06G135100, Glyma.18G113400, Glyma.02G220200, Glyma.10G142900, Glyma.08G276000, Glyma.16G158900, Glyma.19G167000, Glyma.02G095100, Glyma.15G075300, Glyma.06G094700, Glyma.03G097200, Glyma.10G180100, Glyma.01G051700, Glyma.10G014800, Glyma.02G137000, Glyma.11G120900, Glyma.18G113000, Glyma.13G257200, Glyma.13G228500, Glyma.15G154500,
Glyma.17G261000, Glyma.13G187900, Glyma.03G257500, Glyma.05G080100, Glyma.09G247100, Glyma.18G243500, Glyma.14G106700, Glyma.05G013700, Glyma.05G170100, Glyma.02G180200, Glyma.12G093500, Glyma.15G040600, Glyma.07G173700, Glyma.15G062300, Glyma.11G008800, Glyma.19G101500, Glyma.12G098200, Glyma.10G100600, Glyma.13G368500, Glyma.04G079500, Glyma.20G234500, Glyma.10G011500, Glyma.06G076400, Glyma.16G129700, Glyma.U023200,
Glyma.07G157500, Glyma.05G026900, Glyma.08G163800, Glyma.18G236700, Glyma.19G026100, Glyma.09G030100, Glyma.13G162900, Glyma.02G089300, Glyma.02G231200, Glyma.06G147700, Glyma.06G114300, Glyma.07G231400, Glyma.18G027800, Glyma.15G169600, Glyma.16G140300, Glyma.04G093000, Glyma.09G111300, Glyma.02G021600, Glyma.10G048100, Glyma.01G207500, Glyma.20G160900, Glyma.20G042900, Glyma.13G303600, Glyma.09G251600, Glyma.18G140600,
Glyma.09G027000, Glyma.08G355800, Glyma.03G220400, Glyma.07G109800, Glyma.15G063500, Glyma.18G240500, Glyma.20G047100, Glyma.18G221000, Glyma.11G236800, Glyma.07G110800, Glyma.18G162600, Glyma.18G227500, Glyma.06G196000, Glyma.02G282700, Glyma.14G166100, Glyma.11G183800, Glyma.10G178600, Glyma.06G042700, Glyma.11G010800, Glyma.11G023200, Glyma.10G124200, Glyma.09G160800, Glyma.11G106800, Glyma.19G104500, Glyma.05G185700,
Glyma.02G203200, Glyma.19G087000, Glyma.06G118000, Glyma.10G036500, Glyma.15G048500, Glyma.11G239700, Glyma.12G095400, Glyma.02G240900, Glyma.06G008200, Glyma.16G003400, Glyma.01G066300, Glyma.08G295800, Glyma.05G073300, Glyma.11G113700, Glyma.13G242100, Glyma.11G151600, Glyma.01G065200, Glyma.17G086300, Glyma.18G231800, Glyma.05G104000, Glyma.01G013600, Glyma.11G020800, Glyma.20G035200, Glyma.18G147500, Glyma.15G077900,
Glyma.18G191500, Glyma.18G174200, Glyma.08G254700, Glyma.15G146900, Glyma.17G165400, Glyma.05G162700, Glyma.16G026900, Glyma.13G085800, Glyma.12G011100, Glyma.19G077100, Glyma.13G175700, Glyma.14G083900, Glyma.05G008500, Glyma.13G092000, Glyma.11G085600, Glyma.13G142700, Glyma.18G125500, Glyma.13G353300, Glyma.03G122000, Glyma.19G132700, Glyma.18G116400, Glyma.08G137600, Glyma.13G085100, Glyma.04G153500, Glyma.06G139300,
Glyma.10G210200, Glyma.06G015900, Glyma.10G137000, Glyma.16G073900, Glyma.18G094700, Glyma.13G276500, Glyma.07G184200, Glyma.08G016100, Glyma.08G118700, Glyma.10G211600, Glyma.15G248500, Glyma.17G247000, Glyma.04G158700, Glyma.04G157700, Glyma.14G001600, Glyma.14G138700, Glyma.06G149800, Glyma.06G146600, Glyma.19G209100, Glyma.09G206300, Glyma.02G055100, Glyma.02G275600, Glyma.08G290800, Glyma.10G196900, Glyma.12G099900,
Glyma.03G182300, Glyma.10G293600, Glyma.01G093700, Glyma.18G130400, Glyma.04G209400, Glyma.14G179500, Glyma.13G060400, Glyma.07G092900, Glyma.12G036800, Glyma.10G006900, Glyma.19G209300, Glyma.15G045400, Glyma.06G103900, Glyma.20G166500, Glyma.10G030000, Glyma.15G072400, Glyma.08G235900, Glyma.07G214900, Glyma.04G043400, Glyma.14G066800, Glyma.12G134400, Glyma.03G201300, Glyma.10G156500, Glyma.16G195900, Glyma.13G141200,
Glyma.16G193900, Glyma.03G090600, Glyma.06G087700, Glyma.15G130800, Glyma.10G220000, Glyma.08G122400, Glyma.18G165700, Glyma.18G271100, Glyma.10G203400, Glyma.17G075700, Glyma.13G239600, Glyma.05G191900, Glyma.18G120000, Glyma.11G007000, Glyma.08G056100, Glyma.12G174100, Glyma.U004500, Glyma.08G094300, Glyma.16G053000, Glyma.10G288800, Glyma.02G032100, Glyma.11G046100, Glyma.18G262700, Glyma.02G268300, Glyma.06G218300,
Glyma.08G063200, Glyma.18G137600, Glyma.13G304700, Glyma.06G123300, Glyma.06G306000, Glyma.10G071600, Glyma.08G074300, Glyma.01G219600, Glyma.11G254400, Glyma.12G186200, Glyma.18G044700, Glyma.07G227800, Glyma.04G130500, Glyma.20G001900, Glyma.20G087500, Glyma.04G030300, Glyma.20G060100, Glyma.15G201400, Glyma.04G084500, Glyma.10G278500, Glyma.09G010300, Glyma.05G156600, Glyma.08G233700, Glyma.13G015800, Glyma.09G261400,
Glyma.02G266700, Glyma.07G229900, Glyma.08G098300, Glyma.18G107200, Glyma.02G257400, Glyma.13G122700, Glyma.12G048500, Glyma.06G321800, Glyma.19G107900, Glyma.04G083600, Glyma.16G131600, Glyma.04G078900, Glyma.01G147300, Glyma.13G105700, Glyma.06G263700, Glyma.16G201700, Glyma.02G126900, Glyma.19G241500, Glyma.08G157300, Glyma.15G223100, Glyma.01G223700, Glyma.08G273600, Glyma.02G198300, Glyma.04G052400, Glyma.06G115900,
Glyma.17G119000, Glyma.12G205100, Glyma.04G034200, Glyma.02G214100, Glyma.09G034500, Glyma.13G081100, Glyma.17G180600, Glyma.04G098100, Glyma.13G361200, Glyma.01G222600, Glyma.11G175200, Glyma.09G087700, Glyma.17G061900, Glyma.07G118000, Glyma.12G091700, Glyma.20G096500, Glyma.19G152000, Glyma.11G138200, Glyma.17G025500, Glyma.09G253800, Glyma.07G074400, Glyma.02G082300, Glyma.15G235200, Glyma.12G151500, Glyma.07G050000,
Glyma.02G233100, Glyma.11G139000, Glyma.02G283300, Glyma.15G224100, Glyma.01G215000, Glyma.06G207300, Glyma.13G220900, Glyma.12G181400, Glyma.15G000900, Glyma.01G079400, Glyma.18G064800, Glyma.11G059000, Glyma.04G095700, Glyma.11G233200, Glyma.08G036000, Glyma.05G172500, Glyma.01G012800, Glyma.06G308800, Glyma.18G241000, Glyma.12G183700, Glyma.16G212500, Glyma.05G225900, Glyma.16G079800, Glyma.03G232600, Glyma.06G092900,
Glyma.17G041100, Glyma.16G211400, Glyma.08G217400, Glyma.07G222200, Glyma.12G185900, Glyma.11G010900, Glyma.19G237700, Glyma.07G177700, Glyma.12G230900, Glyma.04G219000, Glyma.14G194500, Glyma.09G002500, Glyma.10G250500, Glyma.10G256000, Glyma.02G022000, Glyma.08G206300, Glyma.07G005200, Glyma.20G058900, Glyma.11G054500, Glyma.10G186800, Glyma.12G185400, Glyma.12G239700, Glyma.12G203700, Glyma.05G015600, Glyma.17G100000,
Glyma.20G061400, Glyma.05G050100, Glyma.03G070800, Glyma.01G195600, Glyma.07G202400, Glyma.04G015000, Glyma.18G028800, Glyma.15G067700, Glyma.10G128000, Glyma.10G104500, Glyma.06G241600, Glyma.01G243200, Glyma.09G056100, Glyma.08G086800, Glyma.03G063500, Glyma.03G129400, Glyma.03G193900, Glyma.08G257600, Glyma.09G161700, Glyma.17G177400, Glyma.01G093400, Glyma.01G190400, Glyma.18G062900, Glyma.16G220500, Glyma.19G098800,
Glyma.05G017100, Glyma.13G023500, Glyma.15G237700, Glyma.13G320500, Glyma.03G110700, Glyma.16G118100, Glyma.15G010700, Glyma.08G351000, Glyma.04G103300, Glyma.08G188100, Glyma.19G110700, Glyma.05G050700, Glyma.16G203600, Glyma.16G054100, Glyma.10G112400, Glyma.U009600, Glyma.17G006600, Glyma.15G156600, Glyma.08G293100, Glyma.07G239200, Glyma.02G224000, Glyma.05G075300, Glyma.14G059500, Glyma.18G094600, Glyma.18G161000,
Glyma.16G184500, Glyma.19G228800, Glyma.14G150600, Glyma.04G143200, Glyma.08G307400, Glyma.14G135100, Glyma.05G213400, Glyma.12G093700, Glyma.13G247300, Glyma.06G204500, Glyma.07G172200, Glyma.10G240700, Glyma.20G044000, Glyma.02G165100, Glyma.11G039700, Glyma.02G110100, Glyma.16G018600, Glyma.15G222600, Glyma.07G045400, Glyma.15G141000, Glyma.18G045200, Glyma.16G128500, Glyma.08G014400, Glyma.03G171600, Glyma.16G170900,
Glyma.10G236100, Glyma.19G015500, Glyma.07G091700, Glyma.U014800, Glyma.05G044400, Glyma.02G292700, Glyma.10G290400, Glyma.09G029100, Glyma.18G084700, Glyma.13G139600, Glyma.09G095800, Glyma.14G074300, Glyma.01G104400, Glyma.09G198500, Glyma.13G288400, Glyma.16G187200, Glyma.18G213600, Glyma.19G028500, Glyma.10G052500, Glyma.04G127500, Glyma.08G022200, Glyma.04G091900, Glyma.19G021600, Glyma.19G049100, Glyma.01G137300,
Glyma.06G236400, Glyma.01G204000, Glyma.10G096300, Glyma.11G220800, Glyma.06G209900, Glyma.17G200300, Glyma.08G324600, Glyma.19G254600, Glyma.18G015700, Glyma.06G298300, Glyma.08G290900, Glyma.08G265600, Glyma.18G245700, Glyma.14G081400, Glyma.08G070300, Glyma.19G217200, Glyma.16G086600, Glyma.06G016700, Glyma.06G010400, Glyma.15G270900, Glyma.02G296800, Glyma.09G112300, Glyma.13G239700, Glyma.03G090300, Glyma.08G286900,
Glyma.10G031200, Glyma.08G330800, Glyma.07G181700, Glyma.11G201800, Glyma.15G094700, Glyma.16G217200, Glyma.14G031200, Glyma.01G112400, Glyma.08G022100, Glyma.09G204500, Glyma.14G208200, Glyma.02G043300, Glyma.16G113100, Glyma.06G173800, Glyma.20G110800, Glyma.08G330300, Glyma.07G041600, Glyma.05G165800, Glyma.06G320800, Glyma.03G154700, Glyma.08G193900, Glyma.10G003400, Glyma.18G126800, Glyma.04G003100, Glyma.19G161200,
Glyma.09G254200, Glyma.14G141700, Glyma.09G064200, Glyma.14G141800, Glyma.10G276000, Glyma.07G229600, Glyma.18G199700, Glyma.15G070400, Glyma.18G078100, Glyma.02G240800, Glyma.03G189400, Glyma.13G153900, Glyma.08G033600, Glyma.04G257400, Glyma.04G210800, Glyma.08G057400, Glyma.13G367200, Glyma.18G270300, Glyma.08G349500, Glyma.11G232400, Glyma.19G189700, Glyma.13G279100, Glyma.20G020900, Glyma.06G306700, Glyma.12G144300,
Glyma.13G148800, Glyma.02G256500, Glyma.16G073800, Glyma.03G019600, Glyma.05G107100, Glyma.05G020700, Glyma.19G140100, Glyma.03G119300, Glyma.11G109600, Glyma.12G108000, Glyma.17G099200, Glyma.06G308000, Glyma.06G034400, Glyma.04G120900, Glyma.10G097900, Glyma.02G071700, Glyma.15G134900, Glyma.20G061000, Glyma.18G266600, Glyma.16G124400, Glyma.20G064900, Glyma.12G201700, Glyma.03G098100, Glyma.17G032300, Glyma.10G106300,
Glyma.16G050300, Glyma.12G171000, Glyma.17G215800, Glyma.16G075000, Glyma.11G177500, Glyma.13G122100, Glyma.08G343800, Glyma.12G115700, Glyma.02G191800, Glyma.11G077800, Glyma.19G257000, Glyma.13G021300, Glyma.17G235900, Glyma.15G129700, Glyma.05G037300, Glyma.02G168900, Glyma.10G167000, Glyma.01G207700, Glyma.10G185500, Glyma.05G033100, Glyma.12G056200, Glyma.08G346100, Glyma.12G172500, Glyma.05G027300, Glyma.07G260800,
Glyma.07G076700, Glyma.10G073000, Glyma.01G056900, Glyma.08G362700, Glyma.18G280200, Glyma.19G037400, Glyma.09G059800, Glyma.18G012800, Glyma.19G081700, Glyma.09G246400, Glyma.20G052500, Glyma.03G155300, Glyma.03G191600, Glyma.16G064300, Glyma.07G086400, Glyma.12G023600, Glyma.03G077800, Glyma.14G093700, Glyma.16G050900, Glyma.11G039100, Glyma.19G244800, Glyma.15G192800, Glyma.08G050000, Glyma.17G248700, Glyma.15G183700,
Glyma.06G188900, Glyma.06G174000, Glyma.18G227000, Glyma.03G067000, Glyma.U037700, Glyma.11G125200, Glyma.11G159200, Glyma.12G192900, Glyma.09G188100, Glyma.06G171100, Glyma.01G028400, Glyma.08G021200, Glyma.02G274000, Glyma.19G065200, Glyma.06G196100, Glyma.19G030200, Glyma.08G221800, Glyma.12G170900, Glyma.06G304500, Glyma.13G365400, Glyma.12G150300, Glyma.09G128500, Glyma.18G286300, Glyma.13G300500, Glyma.08G349600,
Glyma.13G318400, Glyma.18G125400, Glyma.19G106600, Glyma.15G001800, Glyma.08G324300, Glyma.20G079100, Glyma.06G035000, Glyma.02G040500, Glyma.16G072700, Glyma.07G159100, Glyma.19G178400, Glyma.12G147100, Glyma.14G178500, Glyma.10G234600, Glyma.07G101800, Glyma.16G219800, Glyma.14G114200, Glyma.03G112400, Glyma.06G153800, Glyma.18G185400, Glyma.13G037900, Glyma.19G147800, Glyma.02G244900, Glyma.19G076400, Glyma.07G169200,
Glyma.14G045300, Glyma.15G154300, Glyma.07G146200, Glyma.16G179200, Glyma.02G016800, Glyma.15G086700, Glyma.13G105200, Glyma.08G255300, Glyma.04G107600, Glyma.07G244600, Glyma.04G127200, Glyma.13G311000, Glyma.15G198400, Glyma.10G034200, Glyma.19G200600, Glyma.18G092400, Glyma.10G298600, Glyma.13G036100, Glyma.07G195800, Glyma.04G037900, Glyma.06G122800, Glyma.16G026700, Glyma.17G185200, Glyma.06G105400, Glyma.01G098700,
Glyma.04G205900, Glyma.15G271000, Glyma.20G028100, Glyma.09G136500, Glyma.07G065900, Glyma.13G057700, Glyma.14G192000, Glyma.07G219900, Glyma.15G066700, Glyma.15G022800, Glyma.06G243100, Glyma.11G181400, Glyma.03G076300, Glyma.19G002600, Glyma.15G086000, Glyma.05G200100, Glyma.10G083600, Glyma.17G169200, Glyma.01G210900, Glyma.01G188500, Glyma.03G016500, Glyma.10G288600, Glyma.05G041700, Glyma.10G039300, Glyma.16G099900,
Glyma.19G009100, Glyma.04G023400, Glyma.19G227600, Glyma.13G235000, Glyma.10G021600, Glyma.13G260400, Glyma.10G260300, Glyma.16G085300, Glyma.11G108300, Glyma.11G143600, Glyma.17G024300, Glyma.20G228200, Glyma.14G031600, Glyma.13G251900, Glyma.06G289500, Glyma.03G070000, Glyma.03G005500, Glyma.03G188700, Glyma.01G238600, Glyma.02G034600, Glyma.02G047600, Glyma.20G216000, Glyma.03G233500, Glyma.19G221600, Glyma.02G034300,
Glyma.13G066600, Glyma.01G143900, Glyma.16G064500, Glyma.09G083400, Glyma.02G058500, Glyma.17G089500, Glyma.08G014600, Glyma.20G150300, Glyma.11G180800, Glyma.13G203300, Glyma.10G003900, Glyma.09G118400, Glyma.20G089900, Glyma.16G037600, Glyma.01G066000, Glyma.11G206600, Glyma.03G118400, Glyma.16G137800, Glyma.09G269700, Glyma.09G225500, Glyma.07G062700, Glyma.03G209600, Glyma.09G056200, Glyma.06G180500, Glyma.06G093700,
Glyma.10G117700, Glyma.15G068000, Glyma.U039100, Glyma.06G253700, Glyma.04G068900, Glyma.05G104700, Glyma.01G125300, Glyma.08G003100, Glyma.19G067000, Glyma.14G111300, Glyma.15G215500, Glyma.16G134300, Glyma.06G169100, Glyma.04G256700, Glyma.02G198500, Glyma.18G036300, Glyma.10G101900, Glyma.09G275400, Glyma.17G116600, Glyma.12G039600, Glyma.01G218600, Glyma.06G264900, Glyma.02G303500, Glyma.19G124500, Glyma.13G341800,
Glyma.08G007100, Glyma.15G084400, Glyma.07G235500, Glyma.05G209200, Glyma.18G204600, Glyma.10G158100, Glyma.09G177300, Glyma.19G177500, Glyma.10G267800, Glyma.15G202100, Glyma.13G131300, Glyma.02G237900, Glyma.02G023700, Glyma.18G163700, Glyma.05G061000, Glyma.08G106200, Glyma.04G088600, Glyma.15G162500, Glyma.10G006100, Glyma.13G308400, Glyma.13G042800, Glyma.03G167500, Glyma.07G142900, Glyma.01G014900, Glyma.03G141400,
Glyma.19G260600, Glyma.04G116100, Glyma.17G089700, Glyma.17G086200, Glyma.01G236200, Glyma.05G064200, Glyma.19G257900, Glyma.09G032400, Glyma.13G191500, Glyma.13G097700, Glyma.13G060500, Glyma.05G089400, Glyma.08G205100, Glyma.11G135500, Glyma.20G073500, Glyma.19G202900, Glyma.19G142800, Glyma.01G216500, Glyma.08G318900, Glyma.10G188000, Glyma.08G201600, Glyma.19G205700, Glyma.03G035300, Glyma.15G088500, Glyma.15G238600,
Glyma.04G230800, Glyma.16G167900, Glyma.15G162300, Glyma.19G176100, Glyma.11G203300, Glyma.17G006300, Glyma.01G047700, Glyma.18G102000, Glyma.05G011900, Glyma.06G318600, Glyma.18G098600, Glyma.01G238900, Glyma.04G041700, Glyma.02G303600, Glyma.03G244600, Glyma.11G123000, Glyma.06G129100, Glyma.01G112000, Glyma.08G159000, Glyma.01G212400, Glyma.02G242900, Glyma.07G157000, Glyma.04G100500, Glyma.11G046200, Glyma.07G015300,
Glyma.06G197400, Glyma.13G067300, Glyma.11G068500, Glyma.10G237800, Glyma.13G187000, Glyma.09G035200, Glyma.20G141900, Glyma.04G162700, Glyma.18G063400, Glyma.18G157700, Glyma.01G222100, Glyma.17G218100, Glyma.20G021300, Glyma.16G075700, Glyma.14G215400, Glyma.19G209200, Glyma.08G200000, Glyma.13G065800, Glyma.U040500, Glyma.13G078200, Glyma.08G312800, Glyma.14G079700, Glyma.18G065900, Glyma.17G190000, Glyma.15G091200,
Glyma.12G062100, Glyma.06G317800, Glyma.13G178800, Glyma.03G231300, Glyma.14G002300, Glyma.15G209800, Glyma.20G212000, Glyma.10G096400, Glyma.01G203300, Glyma.03G042000, Glyma.04G174200, Glyma.04G244700, Glyma.13G159200, Glyma.17G084200, Glyma.02G255600, Glyma.17G177800, Glyma.09G009900, Glyma.06G255200, Glyma.02G165700, Glyma.04G080500, Glyma.14G133900, Glyma.20G239300, Glyma.16G033400, Glyma.14G065000, Glyma.06G287900,
Glyma.09G231900, Glyma.05G055700, Glyma.13G342900, Glyma.04G077400, Glyma.03G173100, Glyma.04G205800, Glyma.15G042900, Glyma.07G155400, Glyma.02G144200, Glyma.07G033300, Glyma.18G157300, Glyma.15G209300, Glyma.05G220800, Glyma.11G004700, Glyma.02G257000, Glyma.09G103900, Glyma.08G159700, Glyma.10G138400, Glyma.08G008900, Glyma.19G033500, Glyma.11G064700, Glyma.06G121500, Glyma.02G264400, Glyma.09G070900, Glyma.06G322100,
Glyma.08G142800, Glyma.06G109000, Glyma.06G060300, Glyma.17G098800, Glyma.09G255200, Glyma.18G028000, Glyma.12G192000, Glyma.19G015700, Glyma.05G199600, Glyma.12G164000, Glyma.18G261900, Glyma.07G195100, Glyma.03G149100, Glyma.06G197700, Glyma.20G170200, Glyma.09G041400, Glyma.10G186900, Glyma.20G029100, Glyma.06G044300, Glyma.18G141800, Glyma.06G093100, Glyma.19G023800, Glyma.16G021900, Glyma.04G082100, Glyma.09G254000,
Glyma.08G311200, Glyma.10G137400, Glyma.07G198400, Glyma.19G227700, Glyma.17G251200, Glyma.15G192500, Glyma.08G330000, Glyma.08G244000, Glyma.16G154500, Glyma.18G284300, Glyma.07G197400, Glyma.20G142500, Glyma.04G051300, Glyma.06G060400, Glyma.07G023800, Glyma.17G183700, Glyma.05G099600, Glyma.19G121600, Glyma.20G053700, Glyma.12G063200, Glyma.13G274700, Glyma.01G093500, Glyma.06G062000, Glyma.10G174600, Glyma.05G240300,
Glyma.17G240900, Glyma.09G254100, Glyma.02G153500, Glyma.10G281800, Glyma.02G128800, Glyma.10G276200, Glyma.03G077600, Glyma.17G003500, Glyma.11G245300, Glyma.01G043200, Glyma.10G072600, Glyma.15G155600, Glyma.08G032600, Glyma.09G184600, Glyma.06G303900, Glyma.01G159100, Glyma.11G023900, Glyma.02G129100, Glyma.02G014200, Glyma.14G103400, Glyma.17G004600, Glyma.09G258500, Glyma.16G005500, Glyma.08G018000, Glyma.16G146600,
Glyma.19G037700, Glyma.19G254100, Glyma.13G212900, Glyma.10G015800, Glyma.10G047000, Glyma.20G159300, Glyma.02G248700, Glyma.16G116600, Glyma.03G023000, Glyma.02G041000, Glyma.18G056600, Glyma.09G237100, Glyma.03G224200, Glyma.19G238700, Glyma.01G212200, Glyma.12G107300, Glyma.18G278200, Glyma.06G019000, Glyma.02G223600, Glyma.07G077900, Glyma.02G268100, Glyma.01G195500, Glyma.20G138500, Glyma.19G212100, Glyma.08G259600,
Glyma.04G193200, Glyma.10G097800, Glyma.17G195100, Glyma.17G164300, Glyma.17G216700, Glyma.03G199700, Glyma.19G025000, Glyma.18G027200, Glyma.08G006300, Glyma.11G124000, Glyma.09G181700, Glyma.05G021800, Glyma.16G063500, Glyma.11G026500, Glyma.19G142500, Glyma.08G306700, Glyma.04G199100, Glyma.15G174100, Glyma.10G262600, Glyma.01G032800, Glyma.14G091000, Glyma.03G063600, Glyma.04G235200, Glyma.12G206100, Glyma.18G260300,
Glyma.04G170900, Glyma.U007700, Glyma.16G011200, Glyma.08G034500, Glyma.15G233600, Glyma.17G120100, Glyma.06G147900, Glyma.06G304300, Glyma.20G196000, Glyma.20G124200, Glyma.12G137800, Glyma.03G071600, Glyma.02G180500, Glyma.18G147200, Glyma.08G032800, Glyma.08G325100, Glyma.18G242800, Glyma.06G309200, Glyma.03G040500, Glyma.15G050400, Glyma.13G061400, Glyma.05G209600, Glyma.19G161500, Glyma.09G191100, Glyma.03G088800,
Glyma.19G080400, Glyma.11G077600, Glyma.02G255700, Glyma.09G253300, Glyma.13G036400, Glyma.03G143800, Glyma.08G248600, Glyma.19G211800, Glyma.05G186800, Glyma.08G182000, Glyma.06G121400, Glyma.17G169500, Glyma.08G278000, Glyma.14G091400, Glyma.02G187600, Glyma.10G244500, Glyma.10G207500, Glyma.04G194000, Glyma.17G247600, Glyma.08G178400, Glyma.07G258500, Glyma.06G011600, Glyma.16G053300, Glyma.08G198600, Glyma.11G130800,
Glyma.03G020700, Glyma.01G166500, Glyma.19G042800, Glyma.09G077800, Glyma.14G118300, Glyma.15G099100, Glyma.08G333400, Glyma.08G314800, Glyma.14G047500, Glyma.05G002700, Glyma.07G073800, Glyma.04G038900, Glyma.04G198300, Glyma.09G048300, Glyma.02G218000, Glyma.04G152400, Glyma.20G160200, Glyma.13G211000, Glyma.19G247900, Glyma.12G027700, Glyma.08G329700, Glyma.11G180300, Glyma.08G211500, Glyma.07G162800, Glyma.09G141400,
Glyma.20G219100, Glyma.19G043900, Glyma.02G033200, Glyma.01G024700, Glyma.02G240100, Glyma.19G105400, Glyma.10G135500, Glyma.02G269400, Glyma.13G285600, Glyma.13G176200, Glyma.13G330900, Glyma.16G079900, Glyma.12G069000, Glyma.14G020700, Glyma.17G060600, Glyma.01G066100, Glyma.19G169200, Glyma.01G042300, Glyma.13G033800, Glyma.11G056900, Glyma.01G191300, Glyma.09G075700, Glyma.04G047500, Glyma.15G007800, Glyma.19G096400,
Glyma.09G200400, Glyma.07G039800, Glyma.08G049800, Glyma.03G198600, Glyma.13G137900, Glyma.19G100900, Glyma.08G212000, Glyma.17G105100, Glyma.16G056600, Glyma.19G199300, Glyma.19G030300, Glyma.19G156000, Glyma.07G081100, Glyma.13G263200, Glyma.19G012000, Glyma.19G249700, Glyma.06G228400, Glyma.03G054600, Glyma.08G029700, Glyma.12G119200, Glyma.17G195000, Glyma.01G191100, Glyma.15G071300, Glyma.19G139500, Glyma.05G221400,
Glyma.03G230400, Glyma.18G142900, Glyma.16G092300, Glyma.02G132300, Glyma.12G062600, Glyma.15G253900, Glyma.05G120700, Glyma.06G303800, Glyma.12G164600, Glyma.13G304900, Glyma.08G181800, Glyma.12G001000, Glyma.03G073700, Glyma.17G146600, Glyma.05G093000, Glyma.13G047300, Glyma.16G196300, Glyma.08G070600, Glyma.12G103700, Glyma.18G047200, Glyma.07G091400, Glyma.16G008800, Glyma.15G012300, Glyma.13G195000, Glyma.01G235400,
Glyma.04G132200, Glyma.13G157000, Glyma.14G134500, Glyma.U008400, Glyma.10G039100, Glyma.06G299500, Glyma.08G322200, Glyma.16G175700, Glyma.18G117100, Glyma.18G135700, Glyma.14G013700, Glyma.18G204500, Glyma.12G174000, Glyma.06G205000, Glyma.09G141800, Glyma.06G074800, Glyma.02G172900, Glyma.02G253900, Glyma.16G089000, Glyma.08G029800, Glyma.10G169600, Glyma.03G002700, Glyma.19G208800, Glyma.06G190500, Glyma.13G177400,
Glyma.04G229600, Glyma.01G194900, Glyma.08G106700, Glyma.06G012200, Glyma.03G075100, Glyma.08G297300, Glyma.02G059500, Glyma.16G152900, Glyma.19G009800, Glyma.01G037000, Glyma.19G173100, Glyma.19G103200, Glyma.13G043600, Glyma.U013000, Glyma.13G038100, Glyma.05G154300, Glyma.12G044500, Glyma.10G226900, Glyma.11G245200, Glyma.U026800, Glyma.10G066300, Glyma.20G008000, Glyma.10G028400, Glyma.18G124700, Glyma.06G265200,
Glyma.19G173900, Glyma.10G272000, Glyma.14G013100, Glyma.13G124800, Glyma.08G153100, Glyma.08G072700, Glyma.01G019000, Glyma.09G084500, Glyma.05G088300, Glyma.11G229800, Glyma.09G079100, Glyma.03G202600, Glyma.08G332300, Glyma.01G026100, Glyma.17G240700, Glyma.11G000100, Glyma.11G046900, Glyma.13G357400
